Protein modification > phosphorylation > TKL protein kinase superfamily > protein kinase (LRR-V)
Salvia bowleyana, MapMan bin assignment (PLAZA 5.0)

Identifier: 18.4.1.5
Parent bin: Protein modification > phosphorylation > TKL protein kinase superfamily

Genes assigned to this bin (4):
SalBow6G0661, SalBow6G5311, SalBow8G2643, SalBow8G5624
